Organism: Enterococcus gallinarum. Proteins placed by automatic annotation (unreviewed entries).

Member: D-alanine--[D-alanyl-carrier protein] ligase (EC 6.2.1.54). Genes: dltA (NCTC12360_03228, A0A376H2W9)
  holo-[D-alanyl-carrier protein] + D-alanine + ATP = D-alanyl-[D-alanyl-carrier protein] + AMP + diphosphate [RHEA:55132]
Other members. Genes: dltD (NCTC12360_03231, A0A376H324), dltB (NCTC12360_03229, A0A376H687), dltC (NCTC12360_03230, A0A376H798)

Pathway: lipoteichoic acid biosynthesis (cell wall biogenesis) in Enterococcus gallinarum.
